Clusters of the STRING functional association network
Organism: Pseudomonas koreensis

Biofilm formation - Pseudomonas aeruginosa: ANH98809.1 (Hypothetical protein); ANI00762.1 (ClpV1 family T6SS ATPase); tssG (Type VI secretion protein); tssC (Type VI secretion protein); tssB (Type VI secretion system-associated protein)
Mixed, incl. Protein ubiquitination, and Anti-sigma factor antagonist activity: ANI00752.1 (Type IV secretion protein Rhs); ANI00756.1 (Hypothetical protein); tssJ (Type VI secretion system-associated lipoprotein); tagH (Hypothetical protein); vasA (Type VI secretion protein); tssE (Type VI secretion protein); ANI00770.1 (Type VI secretion system ImpA domain-containing protein)
Integrase activity, and AAA domain: xerD (Site-specific tyrosine recombinase XerD); ANH97790.1 (Cell division protein FtsK); ANH98232.1 (Integrase); ANI00875.1 (Chromosome partitioning protein ParB); ANI00876.1 (Chromosome partitioning protein)
Mixed, incl. Sel1 repeat, and Peptidyl-serine phosphorylation: ANI00750.1 (Hypothetical protein); ANI00751.1 (Calcium-binding protein); ANI01050.1 (Hypothetical protein); ANI00753.1 (Serine/threonine protein kinase); ANI00760.1 (Type VI secretion protein)
Mixed, incl. Domain of unknown function (DUF4123), and Phage tail baseplate hub (GPD): ANH98367.1 (Type IV secretion protein Rhs); ANH98368.1 (Hypothetical protein); ANH98369.1 (Hypothetical protein); ANH98370.1 (Hypothetical protein); ANH98371.1 (Hypothetical protein)
Mixed, incl. Domain of unknown function (DUF4123), and Phage tail baseplate hub (GPD): ANH95954.1 (Lipase); ANI00886.1 (Hypothetical protein); ANH95955.1 (Hypothetical protein); ANH95956.1 (Hypothetical protein); ANH95957.1 (Type IV secretion protein Rhs)
Protein of unknown function (DUF2931), and Uncharacterized alpha/beta hydrolase domain (DUF2235): ANH98685.1 (Hypothetical protein); ANH98686.1 (Hypothetical protein); ANH98687.1 (Hypothetical protein); ANH98688.1 (Hypothetical protein); ANH98689.1 (Hypothetical protein)
Mostly uncharacterized, incl. Peptidase family U32, and Host cell cytoplasm part: ANH98016.1 (Hypothetical protein); ANH98017.1 (Hypothetical protein); ANH98018.1 (Hypothetical protein); ANH98019.1 (Hypothetical protein); ANH98022.1 (Hypothetical protein); ANH98023.1 (Hypothetical protein); ANH98024.1 (Hypothetical protein); ANH98025.1 (Hypothetical protein); ANH98026.1 (Hypothetical protein); ANH98027.1 (Reactive intermediate/imine deaminase); ANH98028.1 (Protease)
Mixed, incl. Host cell cytoplasm part, and PAAR motif: ANH98022.1 (Hypothetical protein); ANH98023.1 (Hypothetical protein); ANH98024.1 (Hypothetical protein); ANH98025.1 (Hypothetical protein); ANH98026.1 (Hypothetical protein)
Mixed, incl. Movement in host, and Phage tail assembly chaperone protein: ANH96898.1 (Pyocin R2, holin); ANH96899.1 (Hypothetical protein); ANH96900.1 (Baseplate assembly protein); ANH96901.1 (Phage baseplate protein); ANH96902.1 (Baseplate J protein); ANH96903.1 (Phage tail protein I); ANH96904.1 (Phage tail protein); ANH96905.1 (Hypothetical protein); ANI00914.1 (Hypothetical protein); ANH96906.1 (Hypothetical protein); ANH96907.1 (Phage tail protein); ANH96908.1 (Phage tail protein); ANH96909.1 (Hypothetical protein); ANH96910.1 (Phage tail tape measure protein); ANH96911.1 (Hypothetical protein); ANH96912.1 (Phage tail protein); ANH96913.1 (Phage tail protein); ANH96914.1 (Hypothetical protein); ANH96915.1 (Hypothetical protein); ANH96916.1 (Phage tail protein); ANH96917.1 (Phage tail protein); ANH96918.1 (ArsR family transcriptional regulator); ANH96919.1 (Phage tail protein); ANH96920.1 (Hydroxyacid dehydrogenase); ANH96921.1 (Baseplate protein); ANH96922.1 (Hypothetical protein); ANH96923.1 (Hypothetical protein); ANH96924.1 (Baseplate J protein); ANH96925.1 (Phage tail protein); ANH96926.1 (Hypothetical protein); ANH96927.1 (Hypothetical protein); ANH96928.1 (Phage tail protein); ANH96929.1 (Phage tail protein); ANH96931.1 (Phage tail protein); ANH96932.1 (Hypothetical protein); ANH96933.1 (Hypothetical protein); ANH96934.1 (Phage tail protein); ANH96935.1 (Hypothetical protein); ANH96936.1 (Hypothetical protein); ANH96937.1 (Hypothetical protein); ANH96938.1 (Lysozyme); ANH96939.1 (Lysozyme)
Mixed, incl. Movement in host, and Phage tail assembly chaperone protein: ANH96914.1 (Hypothetical protein); ANH96915.1 (Hypothetical protein); ANH96916.1 (Phage tail protein); ANH96917.1 (Phage tail protein); ANH96918.1 (ArsR family transcriptional regulator); ANH96919.1 (Phage tail protein); ANH96920.1 (Hydroxyacid dehydrogenase); ANH96921.1 (Baseplate protein); ANH96922.1 (Hypothetical protein); ANH96923.1 (Hypothetical protein); ANH96924.1 (Baseplate J protein); ANH96925.1 (Phage tail protein); ANH96926.1 (Hypothetical protein); ANH96927.1 (Hypothetical protein); ANH96928.1 (Phage tail protein); ANH96929.1 (Phage tail protein); ANH96931.1 (Phage tail protein); ANH96932.1 (Hypothetical protein); ANH96933.1 (Hypothetical protein); ANH96934.1 (Phage tail protein); ANH96935.1 (Hypothetical protein); ANH96936.1 (Hypothetical protein); ANH96937.1 (Hypothetical protein); ANH96938.1 (Lysozyme); ANH96939.1 (Lysozyme)
Mixed, incl. Entry into host, and Baseplate J-like protein: ANH96916.1 (Phage tail protein); ANH96919.1 (Phage tail protein); ANH96920.1 (Hydroxyacid dehydrogenase); ANH96921.1 (Baseplate protein); ANH96922.1 (Hypothetical protein); ANH96923.1 (Hypothetical protein); ANH96924.1 (Baseplate J protein); ANH96925.1 (Phage tail protein); ANH96926.1 (Hypothetical protein); ANH96927.1 (Hypothetical protein); ANH96928.1 (Phage tail protein); ANH96929.1 (Phage tail protein)
Mixed, incl. Baseplate J-like protein, and Entry into host: ANH96920.1 (Hydroxyacid dehydrogenase); ANH96921.1 (Baseplate protein); ANH96922.1 (Hypothetical protein); ANH96923.1 (Hypothetical protein); ANH96924.1 (Baseplate J protein); ANH96925.1 (Phage tail protein)
Mixed, incl. Movement in host, and Chitin metabolic process: ANH96934.1 (Phage tail protein); ANH96935.1 (Hypothetical protein); ANH96936.1 (Hypothetical protein); ANH96937.1 (Hypothetical protein); ANH96938.1 (Lysozyme); ANH96939.1 (Lysozyme)
Peptidase family M23, and Tail specific protease: ANH96124.1 (Hypothetical protein); ANH96125.1 (Peptidase S41); ANH96126.1 (Peptidase M23); ANH96128.1 (Sulfurtransferase); grxC (Glutaredoxin 3); ANH96893.1 (Peptigoglycan-binding protein LysM); ANH99830.1 (Peptidase M23); ANI00311.1 (Peptidase M23); anmK (anhydro-N-acetylmuramic acid kinase); ANI00782.1 (Peptidase M23)
Mostly uncharacterized, incl. Baseplate J-like protein, and Phage tail assembly chaperone protein: ANH96898.1 (Pyocin R2, holin); ANH96899.1 (Hypothetical protein); ANH96900.1 (Baseplate assembly protein); ANH96901.1 (Phage baseplate protein); ANH96902.1 (Baseplate J protein); ANH96903.1 (Phage tail protein I); ANH96904.1 (Phage tail protein); ANH96905.1 (Hypothetical protein); ANI00914.1 (Hypothetical protein); ANH96906.1 (Hypothetical protein); ANH96907.1 (Phage tail protein); ANH96908.1 (Phage tail protein); ANH96909.1 (Hypothetical protein); ANH96910.1 (Phage tail tape measure protein); ANH96911.1 (Hypothetical protein); ANH96912.1 (Phage tail protein); ANH96913.1 (Phage tail protein)
Mostly uncharacterized, incl. Baseplate J-like protein, and Phage tail assembly chaperone protein: ANH96898.1 (Pyocin R2, holin); ANH96900.1 (Baseplate assembly protein); ANH96901.1 (Phage baseplate protein); ANH96902.1 (Baseplate J protein); ANH96903.1 (Phage tail protein I); ANH96904.1 (Phage tail protein); ANI00914.1 (Hypothetical protein); ANH96907.1 (Phage tail protein); ANH96908.1 (Phage tail protein); ANH96911.1 (Hypothetical protein); ANH96912.1 (Phage tail protein); ANH96913.1 (Phage tail protein)
Mixed, incl. Tail specific protease, and Glutathione oxidoreductase activity: ANH96124.1 (Hypothetical protein); ANH96125.1 (Peptidase S41); ANH96126.1 (Peptidase M23); ANH96128.1 (Sulfurtransferase); grxC (Glutaredoxin 3)
Mixed, incl. Baseplate J-like protein, and Translation initiation factor activity: ANH96900.1 (Baseplate assembly protein); ANH96901.1 (Phage baseplate protein); ANH96902.1 (Baseplate J protein); ANH96903.1 (Phage tail protein I); ANH96907.1 (Phage tail protein); ANH96911.1 (Hypothetical protein); ANH96913.1 (Phage tail protein)
Mostly uncharacterized, incl. DNA alkylation, and Bacterial Ig-like domain 2: ANH98936.1 (Hypothetical protein); ANH98937.1 (Hypothetical protein); ANH98938.1 (Hypothetical protein); ANH98939.1 (Hypothetical protein); ANH98940.1 (Hypothetical protein); ANH98941.1 (Hypothetical protein); ANH98942.1 (Hypothetical protein); ANH98943.1 (Hypothetical protein); ANH98944.1 (Protein singed); ANH98945.1 (Hypothetical protein); ANH98946.1 (Hypothetical protein); A8L59_16500 (Hypothetical protein); ANH98948.1 (Phage head morphogenesis protein); ANH98949.1 (Hypothetical protein); ANH98950.1 (Terminase); ANH98951.1 (Hypothetical protein); ANH98952.1 (Hypothetical protein); ANH98980.1 (Hypothetical protein); ANH98981.1 (DNA methyltransferase)
Mostly uncharacterized, incl. Bacterial Ig-like domain 2, and DNA alkylation: ANH98936.1 (Hypothetical protein); ANH98937.1 (Hypothetical protein); ANH98938.1 (Hypothetical protein); ANH98939.1 (Hypothetical protein); ANH98940.1 (Hypothetical protein); ANH98941.1 (Hypothetical protein); ANH98942.1 (Hypothetical protein); ANH98943.1 (Hypothetical protein); ANH98944.1 (Protein singed); ANH98945.1 (Hypothetical protein); ANH98946.1 (Hypothetical protein)
Mixed, incl. DNA alkylation: ANH98941.1 (Hypothetical protein); ANH98942.1 (Hypothetical protein); ANH98943.1 (Hypothetical protein); ANH98944.1 (Protein singed); ANH98945.1 (Hypothetical protein)
Mixed, incl. Toxin activity, and Transposase activity: A8L59_16500 (Hypothetical protein); ANH98948.1 (Phage head morphogenesis protein); ANH98949.1 (Hypothetical protein); ANH98950.1 (Terminase); ANH98951.1 (Hypothetical protein)
Mixed, incl. Tricarboxylic acid biosynthetic process, and Modulation by Mtb of host immune system: ANH96335.1 (Hypothetical protein); ANH96336.1 (Rossman fold protein, TIGR00730 family); azu (Azurin); ANH96399.1 (Hypothetical protein); ANH97206.1 (Hypothetical protein); ANH97868.1 (ArsR family transcriptional regulator); ANH97983.1 (Hypothetical protein); ANH97984.1 (Mechanosensitive ion channel protein); ANH98075.1 (Hypothetical protein); ANH98076.1 (AsnC family transcriptional regulator); ANH98077.1 (Multidrug DMT transporter permease); ANH98633.1 (GDL motif peptide-associated radical SAM/SPASM maturase); ANH98759.1 (Hypothetical protein); ANH98761.1 (Hypothetical protein); ANH99138.1 (Hypothetical protein); ANH99139.1 (Hypothetical protein); ANH99140.1 (Cro/Cl family transcriptional regulator); ANH99141.1 (Hypothetical protein); ANH99287.1 (Hypothetical protein); ANH99344.1 (TenA family transcriptional regulator); ANH99346.1 (Hypothetical protein); ANH99542.1 (Hypothetical protein); ANH99543.1 (Hypothetical protein); ANH99544.1 (Hypothetical protein); ANI00161.1 (AsnC family transcriptional regulator); ANI00361.1 (AsnC family transcriptional regulator); ANI00362.1 (Amine oxidase); ANI00363.1 (Carbon-nitrogen hydrolase); ANI00364.1 (Coenzyme PQQ biosynthesis protein PqqF); pqqB (Pyrroloquinoline quinone biosynthesis protein PqqB); pqqC (Pyrroloquinoline quinone biosynthesis protein PqqC); pqqD (Pyrroloquinoline quinone biosynthesis protein PqqD); pqqE (Pyrroloquinoline quinone biosynthesis protein PqqE); ANI00369.1 (Peptidase S9); ANI00374.1 (Cytochrome-c peroxidase); ANI00609.1 (AsnC family transcriptional regulator); ANI00610.1 (Hypothetical protein); ANI00612.1 (Ribonucleotide reductase); ANI00665.1 (Transcriptional regulator)
Mixed, incl. Tricarboxylic acid biosynthetic process, and Modulation by Mtb of host immune system: ANH96399.1 (Hypothetical protein); ANH97206.1 (Hypothetical protein); ANH97868.1 (ArsR family transcriptional regulator); ANH97983.1 (Hypothetical protein); ANH97984.1 (Mechanosensitive ion channel protein); ANH98075.1 (Hypothetical protein); ANH98076.1 (AsnC family transcriptional regulator); ANH98077.1 (Multidrug DMT transporter permease); ANH98633.1 (GDL motif peptide-associated radical SAM/SPASM maturase); ANH98759.1 (Hypothetical protein); ANH98761.1 (Hypothetical protein); ANH99344.1 (TenA family transcriptional regulator); ANH99346.1 (Hypothetical protein); ANH99542.1 (Hypothetical protein); ANH99543.1 (Hypothetical protein); ANH99544.1 (Hypothetical protein); ANI00161.1 (AsnC family transcriptional regulator); ANI00361.1 (AsnC family transcriptional regulator); ANI00362.1 (Amine oxidase); ANI00363.1 (Carbon-nitrogen hydrolase); ANI00364.1 (Coenzyme PQQ biosynthesis protein PqqF); pqqB (Pyrroloquinoline quinone biosynthesis protein PqqB); pqqC (Pyrroloquinoline quinone biosynthesis protein PqqC); pqqD (Pyrroloquinoline quinone biosynthesis protein PqqD); pqqE (Pyrroloquinoline quinone biosynthesis protein PqqE); ANI00369.1 (Peptidase S9); ANI00609.1 (AsnC family transcriptional regulator); ANI00610.1 (Hypothetical protein); ANI00612.1 (Ribonucleotide reductase); ANI00665.1 (Transcriptional regulator)
Mixed, incl. Tricarboxylic acid biosynthetic process, and Cysteine-rich secretory protein family: ANH96399.1 (Hypothetical protein); ANH97983.1 (Hypothetical protein); ANH97984.1 (Mechanosensitive ion channel protein); ANH98633.1 (GDL motif peptide-associated radical SAM/SPASM maturase); ANH98759.1 (Hypothetical protein); ANH98761.1 (Hypothetical protein); ANH99344.1 (TenA family transcriptional regulator); ANH99346.1 (Hypothetical protein); ANH99542.1 (Hypothetical protein); ANH99543.1 (Hypothetical protein); ANH99544.1 (Hypothetical protein); ANI00362.1 (Amine oxidase); ANI00363.1 (Carbon-nitrogen hydrolase); ANI00364.1 (Coenzyme PQQ biosynthesis protein PqqF); pqqB (Pyrroloquinoline quinone biosynthesis protein PqqB); pqqC (Pyrroloquinoline quinone biosynthesis protein PqqC); pqqD (Pyrroloquinoline quinone biosynthesis protein PqqD); pqqE (Pyrroloquinoline quinone biosynthesis protein PqqE); ANI00369.1 (Peptidase S9); ANI00665.1 (Transcriptional regulator)
Mixed, incl. Pyrroloquinoline quinone biosynthetic process, and Flavin containing amine oxidoreductase: ANH96399.1 (Hypothetical protein); ANH97983.1 (Hypothetical protein); ANH97984.1 (Mechanosensitive ion channel protein); ANH98633.1 (GDL motif peptide-associated radical SAM/SPASM maturase); ANI00362.1 (Amine oxidase); ANI00363.1 (Carbon-nitrogen hydrolase); ANI00364.1 (Coenzyme PQQ biosynthesis protein PqqF); pqqB (Pyrroloquinoline quinone biosynthesis protein PqqB); pqqC (Pyrroloquinoline quinone biosynthesis protein PqqC); pqqD (Pyrroloquinoline quinone biosynthesis protein PqqD); pqqE (Pyrroloquinoline quinone biosynthesis protein PqqE); ANI00369.1 (Peptidase S9)
PQQ biosynthesis: pqqB (Pyrroloquinoline quinone biosynthesis protein PqqB); pqqC (Pyrroloquinoline quinone biosynthesis protein PqqC); pqqD (Pyrroloquinoline quinone biosynthesis protein PqqD); pqqE (Pyrroloquinoline quinone biosynthesis protein PqqE); ANI00369.1 (Peptidase S9)
Peptidase family M23: ANH96893.1 (Peptigoglycan-binding protein LysM); ANH99830.1 (Peptidase M23); ANI00311.1 (Peptidase M23); anmK (anhydro-N-acetylmuramic acid kinase); ANI00782.1 (Peptidase M23)
Mixed, incl. Iron-containing redox enzyme, and Cysteine-rich secretory protein family: ANH98759.1 (Hypothetical protein); ANH98761.1 (Hypothetical protein); ANH99344.1 (TenA family transcriptional regulator); ANH99346.1 (Hypothetical protein); ANI00665.1 (Transcriptional regulator)
Mixed, incl. Helix_turn_helix ASNC type, and Conserved hypothetical protein CHP02448: ANH97206.1 (Hypothetical protein); ANH97868.1 (ArsR family transcriptional regulator); ANH98075.1 (Hypothetical protein); ANH98076.1 (AsnC family transcriptional regulator); ANH98077.1 (Multidrug DMT transporter permease); ANI00161.1 (AsnC family transcriptional regulator); ANI00361.1 (AsnC family transcriptional regulator); ANI00609.1 (AsnC family transcriptional regulator); ANI00610.1 (Hypothetical protein); ANI00612.1 (Ribonucleotide reductase)
Helix_turn_helix ASNC type: ANH97868.1 (ArsR family transcriptional regulator); ANH98076.1 (AsnC family transcriptional regulator); ANI00161.1 (AsnC family transcriptional regulator); ANI00361.1 (AsnC family transcriptional regulator); ANI00609.1 (AsnC family transcriptional regulator)
Mixed, incl. Helix-turn-helix XRE-family like proteins, and Peroxidase: ANH99138.1 (Hypothetical protein); ANH99139.1 (Hypothetical protein); ANH99140.1 (Cro/Cl family transcriptional regulator); ANH99141.1 (Hypothetical protein); ANI00374.1 (Cytochrome-c peroxidase)
Mixed, incl. Purine nucleobase metabolic process, and Polysaccharide deacetylase: ANH96000.1 (Hydroxyisourate hydrolase); ANH96001.1 (Hypothetical protein); ANI00900.1 (BMP family ABC transporter substrate-binding protein); ANH96463.1 (8-oxoguanine deaminase); ANH96467.1 (ABC transporter permease); ANH96468.1 (Sugar ABC transporter permease); ANH96469.1 (ABC transporter); ANH96470.1 (Thymidylate synthase); ANH96471.1 (TetR family transcriptional regulator); ANH96472.1 (Xanthine permease XanP); ANH97429.1 (Hypothetical protein); allA (Ureidoglycolate hydrolase); alc (Allantoicase); ANH97432.1 (OHCU decarboxylase); puuE (Allantoinase); ANH97434.1 (Hydroxyisourate hydrolase); ANH97477.1 (Asp/Glu/hydantoin racemase); ANH97478.1 (Nitrate reductase); ANH97519.1 (Guanine deaminase); ANH97520.1 (Xanthine dehydrogenase accessory protein XdhC); ANH97521.1 (Xanthine dehydrogenase molybdopterin binding subunit); ANH97522.1 (Xanthine dehydrogenase small subunit); ANH97813.1 (TetR family transcriptional regulator); ANH97814.1 (Acetyltransferase); ANH97815.1 (Hypothetical protein); ANH97875.1 (Polysaccharide deacetylase); ANH97886.1 (Hypothetical protein); ANH97887.1 (Amidohydrolase); ANH97888.1 (Purine permease); ANH97889.1 (GTP-binding protein); ubiX (Aromatic acid decarboxylase); ANH97891.1 (Decarboxylase UbiD); ANH97892.1 (Amidohydrolase); ANH97893.1 (Amidohydrolase); ANH97899.1 (Hypothetical protein); ANH98216.1 (Polysaccharide deacetylase); ANH98217.1 (Polysaccharide deacetylase); ANH99053.1 (Uracil permease); ANH99867.1 (GNAT family acetyltransferase); ANH99868.1 (Hypothetical protein)
Mixed, incl. Purine nucleobase metabolic process, and Polysaccharide deacetylase: ANH96000.1 (Hydroxyisourate hydrolase); ANH96001.1 (Hypothetical protein); ANI00900.1 (BMP family ABC transporter substrate-binding protein); ANH96463.1 (8-oxoguanine deaminase); ANH96467.1 (ABC transporter permease); ANH96468.1 (Sugar ABC transporter permease); ANH96469.1 (ABC transporter); ANH96470.1 (Thymidylate synthase); ANH96471.1 (TetR family transcriptional regulator); ANH96472.1 (Xanthine permease XanP); ANH97429.1 (Hypothetical protein); allA (Ureidoglycolate hydrolase); alc (Allantoicase); ANH97432.1 (OHCU decarboxylase); puuE (Allantoinase); ANH97434.1 (Hydroxyisourate hydrolase); ANH97477.1 (Asp/Glu/hydantoin racemase); ANH97478.1 (Nitrate reductase); ANH97519.1 (Guanine deaminase); ANH97520.1 (Xanthine dehydrogenase accessory protein XdhC); ANH97521.1 (Xanthine dehydrogenase molybdopterin binding subunit); ANH97522.1 (Xanthine dehydrogenase small subunit); ANH97875.1 (Polysaccharide deacetylase); ANH98216.1 (Polysaccharide deacetylase); ANH98217.1 (Polysaccharide deacetylase); ANH99053.1 (Uracil permease)
Purine nucleobase metabolic process, and Polysaccharide deacetylase: ANH96000.1 (Hydroxyisourate hydrolase); ANH96001.1 (Hypothetical protein); ANH96463.1 (8-oxoguanine deaminase); ANH97429.1 (Hypothetical protein); allA (Ureidoglycolate hydrolase); alc (Allantoicase); ANH97432.1 (OHCU decarboxylase); puuE (Allantoinase); ANH97434.1 (Hydroxyisourate hydrolase); ANH97477.1 (Asp/Glu/hydantoin racemase); ANH97478.1 (Nitrate reductase); ANH97519.1 (Guanine deaminase); ANH97520.1 (Xanthine dehydrogenase accessory protein XdhC); ANH97521.1 (Xanthine dehydrogenase molybdopterin binding subunit); ANH97522.1 (Xanthine dehydrogenase small subunit); ANH97875.1 (Polysaccharide deacetylase); ANH98216.1 (Polysaccharide deacetylase); ANH98217.1 (Polysaccharide deacetylase); ANH99053.1 (Uracil permease)
Mixed, incl. Purine metabolism, and Polysaccharide deacetylase: ANH97429.1 (Hypothetical protein); allA (Ureidoglycolate hydrolase); alc (Allantoicase); ANH97432.1 (OHCU decarboxylase); puuE (Allantoinase); ANH97434.1 (Hydroxyisourate hydrolase); ANH97519.1 (Guanine deaminase); ANH97520.1 (Xanthine dehydrogenase accessory protein XdhC); ANH97521.1 (Xanthine dehydrogenase molybdopterin binding subunit); ANH97522.1 (Xanthine dehydrogenase small subunit); ANH97875.1 (Polysaccharide deacetylase)
Purine metabolism, and Microbody: ANH97429.1 (Hypothetical protein); allA (Ureidoglycolate hydrolase); alc (Allantoicase); ANH97432.1 (OHCU decarboxylase); puuE (Allantoinase); ANH97434.1 (Hydroxyisourate hydrolase)
Mixed, incl. Thymidylate kinase, and Amino-transferase class IV: ANH99401.1 (TetR family transcriptional regulator); ANH99402.1 (Hydrolase TatD); tmk (dTMP kinase); mltG (Aminodeoxychorismate lyase); ANH99407.1 (Aminodeoxychorismate lyase)
Mixed, incl. Amidohydrolase, and Prenyltransferase: ANH97886.1 (Hypothetical protein); ANH97887.1 (Amidohydrolase); ANH97888.1 (Purine permease); ANH97889.1 (GTP-binding protein); ubiX (Aromatic acid decarboxylase); ANH97891.1 (Decarboxylase UbiD); ANH97892.1 (Amidohydrolase); ANH97893.1 (Amidohydrolase); ANH97899.1 (Hypothetical protein); ANH99867.1 (GNAT family acetyltransferase); ANH99868.1 (Hypothetical protein)
